# Mycolic acid biosynthesis - Pandoraea faecigallinarum
KEGG pathway pfg00074
Organism: Pandoraea faecigallinarum (Prokaryotes > Bacteria > Betaproteobacteria > Pandoraea)
Genes are placed on KEGG's reference pathway by orthology. The organism may not use every step.
Class: Metabolism > Lipid metabolism

[Reactions]
- Malonyl-CoA + Acyl-carrier protein => Malonyl-[acyl-carrier protein]. Malonyl-CoA + Acyl-carrier protein <=> CoA + Malonyl-[acyl-carrier protein] (R01626, EC 2.3.1.39). Catalysed by [acyl-carrier-protein] S-malonyltransferase: AB870_07110.
- Apo-[acyl-carrier protein] => Acyl-carrier protein. CoA + Apo-[acyl-carrier protein] <=> Adenosine 3',5'-bisphosphate + Acyl-carrier protein (R01625, EC 2.7.8.7). Catalysed by holo-[acyl-carrier protein] synthase: AB870_07035.

[Other genes on the map]
- AB870_07100: acyl carrier protein [K02078]
